MapMan bin: Protein biosynthesis > ribosome biogenesis > small ribosomal subunit (SSU) > SSU proteome > component RPS20
Species: Carica papaya
Database: MapMan bin assignment (PLAZA 5.0)
Identifier: 17.1.3.1.22
Parent bin: Protein biosynthesis > ribosome biogenesis > small ribosomal subunit (SSU) > SSU proteome

Genes assigned to this bin (2):
- Cpa.g.sc3.289
- Cpa.g.sc65.28
